Pathway: Aminobenzoate degradation - Acinetobacter lanii
KEGG pathway alj00627
Organism: Acinetobacter lanii (Prokaryotes > Bacteria > other Gammaproteobacteria > Acinetobacter)
Genes are placed on KEGG's reference pathway by orthology. The organism may not use every step.
Class: Metabolism > Xenobiotics biodegradation and metabolism

Reactions:
Benzoyl phosphate => Benzoate. Benzoyl phosphate + H2O <=> Benzoate + Orthophosphate (R01421, EC 3.6.1.7). Catalysed by acylphosphatase: G8D99_06600.
Crotonoyl-CoA => (S)-3-Hydroxybutanoyl-CoA. (S)-3-Hydroxybutanoyl-CoA <=> Crotonoyl-CoA + H2O (R03026, EC 4.2.1.17). Catalysed by enoyl-CoA hydratase: G8D99_06565, G8D99_08195, G8D99_08520.
Thiobenzamide => Thiobenzamide S-oxide. Thiobenzamide + Oxygen + NADPH + H+ <=> Thiobenzamide S-oxide + NADP+ + H2O (R07836, EC 1.14.13.-). Catalysed by monooxygenase: G8D99_02000.
Thiobenzamide S-oxide => Thiobenzamide S,S-dioxide. Thiobenzamide S-oxide + NADPH + H+ + Oxygen <=> Thiobenzamide S,S-dioxide + NADP+ + H2O (R07837, EC 1.14.13.-). Catalysed by monooxygenase: G8D99_02000.
